# Terpenoid backbone biosynthesis - Mycoplasma tullyi
KEGG pathway mtuy00900
Organism: Mycoplasma tullyi (Prokaryotes > Bacteria > Mycoplasmatota > Mycoplasma)
Genes are placed on KEGG's reference pathway by orthology. The organism may not use every step.
Class: Metabolism > Metabolism of terpenoids and polyketides

Terpenoids, also known as isoprenoids, are a large class of natural products consisting of isoprene (C5) units. There are two biosynthetic pathways, the mevalonate pathway and the non-mevalonate pathway or the MEP/DOXP pathway, for the terpenoid building blocks: isopentenyl diphosphate (IPP) and dimethylallyl diphosphate (DMAPP). The action of prenyltransferases then generates higher-order building blocks: geranyl diphosphate (GPP), farsenyl diphosphate (FPP), and geranylgeranyl diphosphate (GGPP), which are the precursors of monoterpenoids (C10), sesquiterpenoids (C15), and diterpenoids (C20), respectively. Condensation of these building blocks gives rise to the precursors of sterols (C30) and carotenoids (C40). The MEP/DOXP pathway is absent in higher animals and fungi, but in green plants the MEP/DOXP and mevalonate pathways co-exist in separate cellular compartments. The MEP/DOXP pathway, operating in the plastids, is responsible for the formation of essential oil monoterpenes and linalyl acetate, some sesquiterpenes, diterpenes, and carotenoids and phytol. The mevalonate pathway, operating in the cytosol, gives rise to triterpenes, sterols, and most sesquiterpenes.

[C5 isoprenoid biosynthesis, non-mevalonate pathway (module M00096, partly present)]
Step 1: D-Glyceraldehyde 3-phosphate + Pyruvate <=> 1-Deoxy-D-xylulose 5-phosphate. Pyruvate + D-Glyceraldehyde 3-phosphate <=> 1-Deoxy-D-xylulose 5-phosphate + CO2 (R05636, EC 2.2.1.7). Catalysed by 1-deoxy-D-xylulose-5-phosphate synthase: H3143_01660.
Step 2: 1-Deoxy-D-xylulose 5-phosphate => 2-C-Methyl-D-erythritol 4-phosphate. 2-C-Methyl-D-erythritol 4-phosphate + NADP+ <=> 1-Deoxy-D-xylulose 5-phosphate + NADPH + H+ (R05688, EC 1.1.1.267). Catalysed by 1-deoxy-D-xylulose-5-phosphate reductoisomerase: H3143_00470.
Step 3: 2-C-Methyl-D-erythritol 4-phosphate => 4-(Cytidine 5'-diphospho)-2-C-methyl-D-erythritol. Reaction R05633. No gene is listed for this step.
Step 4: 4-(Cytidine 5'-diphospho)-2-C-methyl-D-erythritol => 2-Phospho-4-(cytidine 5'-diphospho)-2-C-methyl-D-erythritol. 4-(Cytidine 5'-diphospho)-2-C-methyl-D-erythritol + ATP <=> 2-Phospho-4-(cytidine 5'-diphospho)-2-C-methyl-D-erythritol + ADP (R05634, EC 2.7.1.148). Catalysed by 4-diphosphocytidyl-2-C-methyl-D-erythritol kinase: H3143_00045.
Step 5: 2-Phospho-4-(cytidine 5'-diphospho)-2-C-methyl-D-erythritol => 2-C-Methyl-D-erythritol 2,4-cyclodiphosphate. 2-Phospho-4-(cytidine 5'-diphospho)-2-C-methyl-D-erythritol <=> 2-C-Methyl-D-erythritol 2,4-cyclodiphosphate + CMP (R05637, EC 4.6.1.12). Catalysed by 2-C-methyl-D-erythritol 2,4-cyclodiphosphate synthase: H3143_00110.
Step 6: 2-C-Methyl-D-erythritol 2,4-cyclodiphosphate => 1-Hydroxy-2-methyl-2-butenyl 4-diphosphate. 2-C-Methyl-D-erythritol 2,4-cyclodiphosphate + 2 Reduced ferredoxin <=> 1-Hydroxy-2-methyl-2-butenyl 4-diphosphate + H2O + 2 Oxidized ferredoxin (R08689, EC 1.17.7.1). Catalysed by (E)-4-hydroxy-3-methylbut-2-enyl-diphosphate synthase: ispG (H3143_01360). Alternatively: 1-Hydroxy-2-methyl-2-butenyl 4-diphosphate + H2O + Oxidized flavodoxin <=> 2-C-Methyl-D-erythritol 2,4-cyclodiphosphate + Reduced flavodoxin (R10859, EC 1.17.7.3). Catalysed by (E)-4-hydroxy-3-methylbut-2-enyl-diphosphate synthase: ispG.
Step 7: 1-Hydroxy-2-methyl-2-butenyl 4-diphosphate => Isopentenyl diphosphate. Reaction R05884. No gene is listed for this step.
Step 8: Isopentenyl diphosphate <=> Dimethylallyl diphosphate. Reaction R01123. No gene is listed for this step.

[Compounds on the reference map, across all species]
Pyruvate; Acetyl-CoA; D-Glyceraldehyde 3-phosphate; Isopentenyl diphosphate; Dimethylallyl diphosphate; Acetoacetyl-CoA; Geranyl diphosphate; Geranylgeranyl diphosphate; (S)-3-Hydroxy-3-methylglutaryl-CoA; (R)-Mevalonate; trans,trans-Farnesyl diphosphate; (R)-5-Phosphomevalonate; (2E,6E)-Farnesol; (R)-5-Diphosphomevalonate; all-trans-Hexaprenyl diphosphate; cis-1,4-Polyisoprene; 2-trans,6-trans-Farnesal; all-trans-Nonaprenyl diphosphate; all-trans-Octaprenyl diphosphate; all-trans-Heptaprenyl diphosphate; Protein C-terminal S-farnesyl-L-cysteine; di-trans,poly-cis-Undecaprenyl diphosphate; Protein C-terminal S-farnesyl-L-cysteine methyl ester; Phytyl diphosphate; ditrans,polycis-Polyprenyl diphosphate; Polyprenol; 2-C-Methyl-D-erythritol 4-phosphate; 4-(Cytidine 5'-diphospho)-2-C-methyl-D-erythritol; 2-Phospho-4-(cytidine 5'-diphospho)-2-C-methyl-D-erythritol; 1-Deoxy-D-xylulose 5-phosphate; 2-C-Methyl-D-erythritol 2,4-cyclodiphosphate; 1-Hydroxy-2-methyl-2-butenyl 4-diphosphate; Isoprene; 2-cis,6-trans-Farnesyl diphosphate; all-trans-Decaprenyl diphosphate; trans,octacis-Decaprenyl diphosphate; Farnesylcysteine; 2-cis,6-cis-Farnesyl diphosphate; tritrans,heptacis-Undecaprenyl diphosphate; trans,polycis-Polyprenyl diphosphate; S-Farnesyl protein; trans,trans-Farnesyl phosphate; Isopentenyl phosphate; (R)-Mevalonate 3-phosphate; (R)-Mevalonate 3,5-bisphosphate; trans-Anhydromevalonate 5-phosphate

[Related pathways]
Glycolysis / Gluconeogenesis; Cysteine and methionine metabolism
